Agmatine biosynthesis in Pseudoxanthomonas taiwanensis J19

Class: Amine and polyamine biosynthesis. Proteins placed by automatic annotation (unreviewed entries).

Sub-pathway: agmatine from L-arginine
Step 1 of 1: arginine decarboxylase (EC 4.1.1.19). Genes: speA (L613_009300000060, A0A562CYA3)
  L-arginine + H(+) = agmatine + CO2 [RHEA:17641]
